Regulon: LOC103855124 targets
Species: Brassica rapa
Database: PlantRegMap
Product: heat stress transcription factor A-1e
Method: promoter motif matches that lie in conserved elements or pass the FunTFBS conservation filter

Targets with a functional binding site (FunTFBS) (50):
LOC103827862, LOC103827863, LOC103828607, LOC103830750, LOC103831420, LOC103831828, LOC103838596, LOC103839776, LOC103841248, LOC103841837, LOC103842027, LOC103842990, LOC103842991, LOC103845904, LOC103846457, LOC103848198, LOC103849092, LOC103849611, LOC103850031, LOC103850096, LOC103850369, LOC103850377, LOC103854055, LOC103854406, LOC103854417,
LOC103855772, LOC103855827, LOC103857185, LOC103857187, LOC103857282, LOC103858271, LOC103858372, LOC103860022, LOC103860206, LOC103860394, LOC103861655, LOC103861666, LOC103861962, LOC103863279, LOC103864973, LOC103866163, LOC103867380, LOC103867556, LOC103868042, LOC103870055, LOC103870289, LOC103870291, LOC103872404, LOC103872405, LOC103872757

Targets with a motif in a conserved element (213):
LOC103827851, LOC103828290, LOC103828327, LOC103828452, LOC103828680, LOC103829204, LOC103829505, LOC103829700, LOC103829829, LOC103830523, LOC103830538, LOC103830934, LOC103831013, LOC103831327, LOC103831630, LOC103831772, LOC103832237, LOC103832415, LOC103832581, LOC103832588, LOC103832635, LOC103832638, LOC103832687, LOC103832806, LOC103833095,
LOC103833108, LOC103833160, LOC103833379, LOC103833450, LOC103834595, LOC103834952, LOC103835043, LOC103835221, LOC103835598, LOC103835694, LOC103836048, LOC103836502, LOC103836630, LOC103836680, LOC103836688, LOC103836922, LOC103837104, LOC103837225, LOC103837609, LOC103838780, LOC103838822, LOC103838952, LOC103839376, LOC103839546, LOC103839547,
LOC103839657, LOC103839852, LOC103840606, LOC103840644, LOC103841642, LOC103841933, LOC103842055, LOC103842117, LOC103842170, LOC103842543, LOC103842772, LOC103843216, LOC103843435, LOC103843468, LOC103843790, LOC103843815, LOC103843816, LOC103843883, LOC103843952, LOC103844204, LOC103844634, LOC103845093, LOC103845095, LOC103845232, LOC103845246,
LOC103845817, LOC103846043, LOC103846123, LOC103846124, LOC103846143, LOC103846406, LOC103846519, LOC103846701, LOC103846729, LOC103846730, LOC103846744, LOC103846746, LOC103846783, LOC103846845, LOC103847193, LOC103847216, LOC103847225, LOC103847362, LOC103847447, LOC103847482, LOC103847652, LOC103848902, LOC103848941, LOC103850236, LOC103850481,
LOC103850582, LOC103851098, LOC103851305, LOC103851372, LOC103851419, LOC103851439, LOC103851941, LOC103851975, LOC103852036, LOC103852398, LOC103852434, LOC103852694, LOC103852738, LOC103853111, LOC103853114, LOC103853177, LOC103853504, LOC103853785, LOC103853883, LOC103854112, LOC103854287, LOC103854402, LOC103854504, LOC103855425, LOC103855569,
LOC103855625, LOC103855635, LOC103855879, LOC103856043, LOC103856287, LOC103856411, LOC103856460, LOC103856630, LOC103856724, LOC103856759, LOC103856924, LOC103856953, LOC103858084, LOC103858087, LOC103858597, LOC103858608, LOC103858647, LOC103858729, LOC103858762, LOC103858892, LOC103859006, LOC103859439, LOC103859481, LOC103859716, LOC103859721,
LOC103860276, LOC103860318, LOC103860601, LOC103861348, LOC103861407, LOC103861434, LOC103861968, LOC103862730, LOC103862813, LOC103863021, LOC103864397, LOC103864818, LOC103864843, LOC103864969, LOC103865000, LOC103865204, LOC103865548, LOC103866260, LOC103866273, LOC103866357, LOC103866487, LOC103866489, LOC103866896, LOC103867529, LOC103867555,
LOC103868176, LOC103868512, LOC103868600, LOC103868679, LOC103869434, LOC103869819, LOC103869897, LOC103869899, LOC103869967, LOC103870162, LOC103870211, LOC103870282, LOC103870573, LOC103870574, LOC103870576, LOC103870635, LOC103870670, LOC103871464, LOC103871615, LOC103871700, LOC103871705, LOC103871728, LOC103872115, LOC103872289, LOC103872312,
LOC103872360, LOC103873005, LOC103873119, LOC103873281, LOC103873492, LOC103874300, LOC103874432, LOC103874540, LOC103874751, LOC103875164, TRNAE-UUC, TRNAG-UCC, TRNAI-AAU
